Lipopolysaccharide Biosynthesis / Recycling in Fibrobacter intestinalis ATCC 43854
Subsystem of EMBL GEMs Fibrobacter intestinalis ATCC 43854, a genome-scale metabolic model of Fibrobacter intestinalis ATCC 43854. It holds 11 reactions and 9 genes.
The model file names no subsystems; reactions are grouped by the subsystem or pathway that their identifiers have in BiGG, VMH, KEGG or MetaCyc, so a group may be only a fragment of its pathway.

reaction | equation | compartment | EC | gene rule | PMID
3-deoxy -D-manno-octulosonic -acid 8-phosphate synthase | D-Arabinose 5-phosphate + H2O + Phosphoenolpyruvate → 3-Deoxy-D-manno-octulosonate 8-phosphate + Phosphate | cytosol | 2.5.1.55 | - | -
3-deoxy-manno-octulosonate-8-phosphatase | H2O + 3-Deoxy-D-manno-octulosonate 8-phosphate → 3-Deoxy-D-manno-2-octulosonate + Phosphate | cytosol | 3.1.3.45 | - | -
3-deoxy-manno-octulosonate cytidylyltransferase | CTP + 3-Deoxy-D-manno-2-octulosonate → CMP-3-deoxy-D-manno-octulosonate + Diphosphate | cytosol | 2.7.7.38 | WP_078776127.1 | -
3-deoxy-D-manno-octulosonic acid transferase | CMP-3-deoxy-D-manno-octulosonate + 2,3,2'3'-Tetrakis(beta-hydroxymyristoyl)-D-glucosaminyl-1,6-beta-D-glucosamine 1,4'-bisphosphate → CMP + H+ + KDO-lipid IV(A) | cytosol | 2.4.99.12 | WP_078776218.1 | -
3-deoxy-D-manno-octulosonic acid transferase | CMP-3-deoxy-D-manno-octulosonate + KDO-lipid IV(A) → CMP + H+ + KDO(2)-lipid IV(A) | cytosol | 2.4.99.13 | WP_078776218.1 | -
UDP-N-acetylglucosamine acyltransferase | (R)-3-Hydroxytetradecanoyl-[acyl-carrier protein] + UDP-N-acetyl-D-glucosamine ⇌ Acyl carrier protein + UDP-3-O-(3-hydroxytetradecanoyl)-N-acetylglucosamine | cytosol | 2.3.1.129 | WP_078776845.1 or (WP_073302732.1 and WP_078776845.1) | -
UDP-3-O-acetylglucosamine deacetylase | H2O + UDP-3-O-(3-hydroxytetradecanoyl)-N-acetylglucosamine → Acetate + UDP-3-O-(3-hydroxytetradecanoyl)-D-glucosamine | cytosol | 3.5.1.108 | WP_078776260.1 | -
UDP-3-O-(3-hydroxymyristoyl)glucosamine acyltransferase | (R)-3-Hydroxytetradecanoyl-[acyl-carrier protein] + UDP-3-O-(3-hydroxytetradecanoyl)-D-glucosamine → Acyl carrier protein + H+ + UDP-2,3-bis(3-hydroxytetradecanoyl)glucosamine | cytosol | 2.3.1.191 | WP_078776347.1 | -
Lipid A disaccaride synthase | 2,3-Bis(3-hydroxytetradecanoyl)-beta-D-glucosaminyl 1-phosphate + UDP-2,3-bis(3-hydroxytetradecanoyl)glucosamine → H+ + Lipid A Disaccharide + UDP | cytosol | 2.4.1.182 | WP_078775540.1 | -
Tetraacyldisaccharide 4'kinase | ATP + Lipid A Disaccharide → ADP + H+ + 2,3,2'3'-Tetrakis(beta-hydroxymyristoyl)-D-glucosaminyl-1,6-beta-D-glucosamine 1,4'-bisphosphate | cytosol | 2.7.1.130 | WP_078776650.1 | -
UDP-sugar hydrolase | H2O + UDP-2,3-bis(3-hydroxytetradecanoyl)glucosamine → 2 H+ + 2,3-Bis(3-hydroxytetradecanoyl)-beta-D-glucosaminyl 1-phosphate + UMP | cytosol | 3.6.1.54 | WP_078775597.1 | -